Organism: Daucus carota
Source: MapMan bin assignment (PLAZA 5.0)

Genes assigned to this bin (3):
- DCAR_004721
- DCAR_004732
- DCAR_022909

MapMan bin: Amino acid metabolism > biosynthesis > shikimate family > shikimate pathway > 3-dehydroquinate synthase
Identifier: 4.1.5.1.2
Parent bin: Amino acid metabolism > biosynthesis > shikimate family > shikimate pathway
